Organism: Zea mays
Source: MapMan bin assignment (MapMan store resource 537)

Basal transcription factor (8):
- LOC103630810 (RNA polymerase sigma factor sigE, chloroplastic/mitochondrial)
- LOC541691 (RNA polymerase sigma factor sigA)
- LOC541692 (sigma factor of plastid RNA polymerase)
- LOC541716 (sigma factor SIG2A)
- LOC541717 (sigma-like factor2B)
- LOC542081 (sigma factor protein)
- LOC542484 (sigma-like factor 6)
- Zm00001d046753

Transcription factor (28):
LOC100191160, LOC100193389, LOC100193811, LOC100194019, LOC100217134, LOC100272501, LOC100273894, LOC100275501, LOC100276908, LOC100279410, LOC100279611, LOC100281476, LOC100283286, LOC100284573, LOC100284609, LOC100284682, LOC100285204, LOC100285792, LOC100285805, LOC100285943, LOC100286156, LOC100383444, LOC103627747, LOC103635234, LOC103644366,
Zm00001d011574, Zm00001d018123, Zm00001d049743

MapMan bin: RNA biosynthesis > organelle machinery > transcriptional regulation
Identifier: 15.6.2
Parent bin: RNA biosynthesis > organelle machinery
Child terms with annotated genes: RNA biosynthesis > organelle machinery > transcriptional regulation > basal transcription factor (Sigma) (8); RNA biosynthesis > organelle machinery > transcriptional regulation > transcription factor (mTERF) (28)
